# LOC101496441 targets

Organism: Cicer arietinum
Source: PlantRegMap
Method: promoter scan with the factor's binding motif, no further support

Genes with the motif in their promoter (282):
LOC101499753, LOC101508069, LOC101502643, LOC101508318, LOC101488820, LOC101489692, LOC101514562, LOC101502645, LOC101497239, LOC105853091, LOC101494755, LOC101514883, LOC105852206, LOC105851962, LOC101499506, LOC101499523, LOC105852366, LOC101508356, LOC101495700, LOC101498266, LOC101505786, LOC101509555, LOC101499780, LOC101494220, TRNAP-UGG,
LOC101504051, LOC101498240, LOC101492470, LOC101499095, LOC101502859, LOC101513077, LOC101494550, LOC101498081, LOC101497367, LOC105852391, LOC101504087, LOC101488221, LOC105851762, LOC101508869, trnP-UGG, psbL, LOC101505004, LOC101495372, LOC101507557, LOC101505441, LOC101497378, LOC101493727, LOC101507705, LOC105852852, LOC101508519,
LOC101508470, LOC101493636, LOC101506384, LOC101508661, LOC101495513, LOC101501931, LOC101498627, LOC101513421, LOC101504954, LOC101507654, LOC105851726, LOC105851154, TRNAV-AAC, LOC101499283, LOC101513981, LOC105851630, LOC105851695, LOC101496526, LOC101507812, UGT89F1, LOC101501606, LOC101502544, LOC101499514, LOC105852384, LOC101496692,
LOC101492080, LOC105851134, LOC101498299, LOC101496193, LOC101488759, LOC101514037, LOC101515304, LOC101503472, LOC101497080, LOC101489169, LOC101506496, LOC101505110, LOC101512690, LOC101508263, LOC101500083, LOC101502711, LOC101491742, LOC101496241, LOC101510769, LOC101498706, LOC105851705, LOC101491091, LOC101496985, LOC101509665, LOC101495663,
LOC101512183, LOC105852963, LOC101501657, LOC101490259, LOC101515002, LOC101497213, LOC101493647, LOC101493025, LOC101495704, LOC101495076, LOC101511789, LOC101491240, LOC101493355, LOC101504669, LOC101488815, LOC101489801, LOC101492475, LOC101499592, LOC101490753, LOC101505987, LOC101500063, LOC101505225, LOC101496145, LOC101503592, LOC105852901,
LOC101505419, LOC101510955, LOC101510873, LOC101500515, LOC105852085, LOC101501422, LOC105852390, LOC101510643, LOC101513256, LOC105851345, UGT88E11, LOC105852380, LOC101510985, LOC101492009, LOC105852295, LOC101512723, LOC101488573, LOC105852585, LOC101503555, LOC101499767, LOC101512172, psaJ, LOC101494192, LOC101510438, LOC101496778,
LOC101505930, LOC101498834, LOC101490420, LOC101500710, LOC101513081, LOC101495345, LOC101497713, LOC105852535, LOC105851285, LOC101507608, LOC101506221, LOC105852583, LOC101494947, LOC101513456, LOC105851694, LOC101511628, LOC101497181, LOC101492775, LOC101515726, LOC101500489, LOC101505344, LOC101508622, LOC101489753, LOC101503845, LOC101515709,
LOC101501464, LOC101488848, LOC101503007, LOC101510747, LOC105852078, LOC101488264, LOC101494945, LOC101512095, LOC101512387, LOC101508978, LOC101505144, LOC101491476, LOC101506511, LOC101505537, LOC101490547, TRNAY-GUA, LOC101505448, LOC101493726, LOC101494964, LOC101510838, LOC105851733, TRNAS-UGA, LOC101508360, LOC101497277, LOC101505874,
LOC101513073, LOC105852566, LOC101497582, LOC101514009, LOC101492263, LOC101510738, LOC101488850, LOC101510041, psbF, LOC101512872, LOC105853093, LOC101514259, LOC101511011, LOC105851646, LOC101515382, LOC101513726, LOC101494649, LOC101497438, LOC101511642, LOC101488297, LOC105851913, LOC101511284, LOC101488467, LOC101490844, LOC101510411,
LOC101512701, psbJ, LOC101489649, LOC101500302, LOC101493249, LOC101508250, LOC101509868, LOC101494656, LOC101492708, LOC101495711, LOC101504704, LOC101490564, LOC101501149, LOC105851236, LOC101497120, LOC105851127, LOC101513938, LOC101508746, LOC101506287, LOC101493236, LOC105852818, LOC105852329, LOC101515249, LOC101509727, LOC101494927,
LOC101492774, LOC101508457, LOC101515648, LOC101497097, LOC101505673, LOC101509275, LOC101514413, LOC101495706, LOC101512852, LOC101510099, LOC101488684, LOC101494210, LOC101490064, LOC101501732, LOC101507589, LOC101504830, LOC101493021, LOC101508623, LOC101499466, LOC101499084, LOC101498751, LOC101490106, LOC105851065, LOC101499114, LOC101515113,
LOC101502261, LOC101500412, LOC101492755, LOC101488883, LOC101513733, LOC101488877, LOC101490371
